Gorai.006G060900 targets
Gossypium raimondii, PlantRegMap

Method: promoter scan with the factor's binding motif, no further support

Genes with the motif in their promoter (578):
Gorai.009G020000, Gorai.006G213100, Gorai.009G057200, Gorai.011G114800, Gorai.009G396800, Gorai.010G253200, Gorai.002G213600, Gorai.008G037000, Gorai.012G085800, Gorai.013G251300, Gorai.004G268500, Gorai.004G047000, Gorai.003G041600, Gorai.003G009700, Gorai.008G265300, Gorai.012G055800, Gorai.N001700, Gorai.009G220000, Gorai.008G117300, Gorai.004G005700, Gorai.013G100700, Gorai.010G194400, Gorai.004G231300, Gorai.006G238700, Gorai.005G258800,
Gorai.007G116600, Gorai.002G191800, Gorai.010G133800, Gorai.009G411800, Gorai.007G315600, Gorai.002G169900, Gorai.001G120100, Gorai.010G000500, Gorai.011G013300, Gorai.009G275000, Gorai.003G155200, Gorai.006G021700, Gorai.001G101700, Gorai.005G244300, Gorai.005G020700, Gorai.007G224500, Gorai.007G034100, Gorai.008G079700, Gorai.006G273600, Gorai.007G165100, Gorai.009G300300, Gorai.002G179300, Gorai.013G047900, Gorai.003G169300, Gorai.012G122100,
Gorai.008G004200, Gorai.011G156600, Gorai.009G166600, Gorai.012G085700, Gorai.011G162800, Gorai.N018700, Gorai.002G028900, Gorai.012G128600, Gorai.010G173400, Gorai.004G077300, Gorai.008G158900, Gorai.004G230200, Gorai.001G229700, Gorai.003G134100, Gorai.002G071400, Gorai.013G079900, Gorai.012G170100, Gorai.002G168700, Gorai.009G028900, Gorai.N025600, Gorai.008G098900, Gorai.009G404800, Gorai.002G086400, Gorai.010G038300, Gorai.001G067100,
Gorai.010G095300, Gorai.007G038600, Gorai.007G343900, Gorai.001G160600, Gorai.005G068300, Gorai.002G083100, Gorai.010G078900, Gorai.007G149000, Gorai.005G164300, Gorai.006G183200, Gorai.005G120600, Gorai.005G242700, Gorai.008G145400, Gorai.002G080700, Gorai.005G027900, Gorai.004G011200, Gorai.004G211200, Gorai.001G177800, Gorai.005G132400, Gorai.006G173400, Gorai.006G183400, Gorai.001G099500, Gorai.005G191700, Gorai.013G224800, Gorai.003G163100,
Gorai.008G199800, Gorai.011G290000, Gorai.004G049400, Gorai.013G243100, Gorai.008G279700, Gorai.006G049600, Gorai.002G012800, Gorai.009G188900, Gorai.013G155100, Gorai.003G115800, Gorai.005G088800, Gorai.005G262000, Gorai.007G030300, Gorai.002G150200, Gorai.002G032500, Gorai.007G171400, Gorai.009G426800, Gorai.002G265000, Gorai.005G143800, Gorai.010G003900, Gorai.010G194600, Gorai.008G296600, Gorai.013G025400, Gorai.007G110100, Gorai.005G257800,
Gorai.005G179700, Gorai.009G030000, Gorai.013G163200, Gorai.009G223100, Gorai.012G114100, Gorai.003G038300, Gorai.N002200, Gorai.007G311100, Gorai.009G356400, Gorai.001G137900, Gorai.008G151400, Gorai.006G073100, Gorai.001G109100, Gorai.007G255700, Gorai.009G185000, Gorai.002G124400, Gorai.009G317500, Gorai.005G027400, Gorai.013G081100, Gorai.002G255500, Gorai.002G249800, Gorai.011G043200, Gorai.005G251200, Gorai.009G154700, Gorai.006G244800,
Gorai.010G115900, Gorai.009G242600, Gorai.013G024300, Gorai.001G073900, Gorai.011G255300, Gorai.004G233900, Gorai.011G181100, Gorai.003G134300, Gorai.003G156900, Gorai.001G146200, Gorai.011G257700, Gorai.004G104200, Gorai.004G261800, Gorai.009G407500, Gorai.002G162300, Gorai.013G008900, Gorai.003G130400, Gorai.002G215600, Gorai.001G235800, Gorai.004G046800, Gorai.010G211300, Gorai.002G113800, Gorai.003G073300, Gorai.013G211700, Gorai.002G000100,
Gorai.008G261400, Gorai.011G172100, Gorai.008G128400, Gorai.013G201900, Gorai.007G216300, Gorai.011G032000, Gorai.004G005600, Gorai.006G074900, Gorai.007G130100, Gorai.001G021800, Gorai.002G018400, Gorai.002G237900, Gorai.003G146800, Gorai.011G182000, Gorai.004G148500, Gorai.009G006600, Gorai.010G193100, Gorai.011G082700, Gorai.012G091100, Gorai.008G122900, Gorai.002G216600, Gorai.005G181200, Gorai.004G065000, Gorai.011G121800, Gorai.005G038600,
Gorai.008G104500, Gorai.002G254900, Gorai.001G199400, Gorai.006G008900, Gorai.009G252900, Gorai.007G339100, Gorai.002G234600, Gorai.009G076400, Gorai.010G144600, Gorai.010G083000, Gorai.002G031200, Gorai.004G045000, Gorai.007G364900, Gorai.013G214500, Gorai.008G255700, Gorai.011G266600, Gorai.005G240100, Gorai.007G242800, Gorai.012G036400, Gorai.003G139500, Gorai.010G161500, Gorai.012G150300, Gorai.011G041000, Gorai.004G033900, Gorai.001G008100,
Gorai.010G217500, Gorai.011G097300, Gorai.005G262900, Gorai.005G174600, Gorai.013G067300, Gorai.011G276700, Gorai.007G304900, Gorai.012G055900, Gorai.008G263100, Gorai.007G119400, Gorai.010G164700, Gorai.001G190100, Gorai.009G416800, Gorai.009G455000, Gorai.004G279700, Gorai.009G339100, Gorai.001G226400, Gorai.001G260600, Gorai.013G269000, Gorai.009G286800, Gorai.001G205800, Gorai.002G172500, Gorai.011G116500, Gorai.008G021500, Gorai.009G024600,
Gorai.012G058100, Gorai.007G013900, Gorai.013G046800, Gorai.007G031100, Gorai.002G202900, Gorai.013G100800, Gorai.009G066700, Gorai.013G125200, Gorai.004G267900, Gorai.007G100500, Gorai.008G213300, Gorai.001G156400, Gorai.N011100, Gorai.007G025700, Gorai.011G202200, Gorai.001G146000, Gorai.007G263200, Gorai.012G076500, Gorai.013G256700, Gorai.007G363800, Gorai.013G193800, Gorai.013G165700, Gorai.002G159600, Gorai.010G003800, Gorai.013G210600,
Gorai.009G435500, Gorai.001G248500, Gorai.012G123300, Gorai.001G246500, Gorai.006G121100, Gorai.007G045300, Gorai.009G119700, Gorai.005G034000, Gorai.002G085800, Gorai.013G085100, Gorai.011G135800, Gorai.004G027700, Gorai.010G157600, Gorai.004G112400, Gorai.013G006300, Gorai.013G205300, Gorai.013G172000, Gorai.004G021100, Gorai.011G295200, Gorai.008G076600, Gorai.003G172400, Gorai.011G055300, Gorai.013G007900, Gorai.007G176500, Gorai.007G017300,
Gorai.009G058800, Gorai.012G090200, Gorai.001G209200, Gorai.011G094800, Gorai.009G189700, Gorai.010G144100, Gorai.002G008400, Gorai.005G115200, Gorai.011G284800, Gorai.010G165900, Gorai.008G073200, Gorai.011G013200, Gorai.009G305600, Gorai.011G243100, Gorai.012G171000, Gorai.013G160700, Gorai.007G158500, Gorai.004G178800, Gorai.006G006100, Gorai.007G355400, Gorai.013G093400, Gorai.004G147400, Gorai.002G045000, Gorai.010G127700, Gorai.013G000200,
Gorai.003G001800, Gorai.002G253200, Gorai.012G093600, Gorai.002G077800, Gorai.N009800, Gorai.007G292400, Gorai.002G195000, Gorai.005G042300, Gorai.001G072400, Gorai.013G025600, Gorai.007G155700, Gorai.008G088100, Gorai.010G194300, Gorai.002G177200, Gorai.011G072700, Gorai.005G118200, Gorai.005G202800, Gorai.003G080600, Gorai.013G145900, Gorai.007G021700, Gorai.007G013200, Gorai.003G182000, Gorai.006G146300, Gorai.005G253900, Gorai.006G090500,
Gorai.005G087000, Gorai.003G041800, Gorai.005G220500, Gorai.N022800, Gorai.011G168100, Gorai.003G055300, Gorai.004G156900, Gorai.009G151000, Gorai.004G280000, Gorai.011G118000, Gorai.012G060400, Gorai.012G016800, Gorai.001G119300, Gorai.005G124500, Gorai.009G140300, Gorai.012G038700, Gorai.006G024700, Gorai.001G025100, Gorai.013G230900, Gorai.010G150100, Gorai.004G034400, Gorai.009G240800, Gorai.010G045300, Gorai.010G243400, Gorai.001G094800,
Gorai.003G012300, Gorai.011G288100, Gorai.009G300400, Gorai.001G273100, Gorai.011G124200, Gorai.010G134400, Gorai.001G212100, Gorai.010G187800, Gorai.005G034400, Gorai.013G268700, Gorai.012G049800, Gorai.003G062100, Gorai.013G140600, Gorai.009G275600, Gorai.012G171600, Gorai.001G211300, Gorai.N023000, Gorai.012G034400, Gorai.007G001300, Gorai.006G202200, Gorai.011G248200, Gorai.008G179500, Gorai.011G247800, Gorai.013G212000, Gorai.011G144600,
Gorai.011G058100, Gorai.004G106900, Gorai.005G064100, Gorai.005G063800, Gorai.013G202100, Gorai.008G285800, Gorai.011G111800, Gorai.009G425900, Gorai.007G193100, Gorai.004G250000, Gorai.008G284100, Gorai.009G266800, Gorai.008G167600, Gorai.001G208300, Gorai.010G243000, Gorai.010G023900, Gorai.009G013900, Gorai.004G201000, Gorai.012G186200, Gorai.010G130100, Gorai.001G108400, Gorai.008G220800, Gorai.001G001700, Gorai.009G112600, Gorai.009G351500,
Gorai.004G234600, Gorai.006G173900, Gorai.007G188900, Gorai.008G248100, Gorai.008G134900, Gorai.004G181100, Gorai.005G038000, Gorai.011G021800, Gorai.007G031000, Gorai.N015800, Gorai.007G116700, Gorai.002G078500, Gorai.007G372500, Gorai.006G105900, Gorai.007G288600, Gorai.001G056500, Gorai.005G256800, Gorai.002G141500, Gorai.011G023400, Gorai.012G089300, Gorai.009G161400, Gorai.008G077700, Gorai.001G224900, Gorai.001G120400, Gorai.008G123000,
Gorai.002G044700, Gorai.005G165600, Gorai.007G030700, Gorai.011G101700, Gorai.009G330800, Gorai.007G313800, Gorai.013G145800, Gorai.N014700, Gorai.005G188500, Gorai.009G192300, Gorai.010G148700, Gorai.012G089100, Gorai.001G260200, Gorai.002G148800, Gorai.009G436400, Gorai.006G054300, Gorai.005G249400, Gorai.005G242300, Gorai.006G273700, Gorai.012G021100, Gorai.009G327600, Gorai.010G108400, Gorai.011G114100, Gorai.009G055900, Gorai.008G184600,
Gorai.004G062000, Gorai.007G158000, Gorai.002G112000, Gorai.005G038100, Gorai.004G208100, Gorai.005G015200, Gorai.005G117000, Gorai.004G223200, Gorai.004G219500, Gorai.011G164300, Gorai.007G216600, Gorai.003G116000, Gorai.003G107000, Gorai.005G141800, Gorai.007G233500, Gorai.008G246100, Gorai.008G091700, Gorai.002G118300, Gorai.011G112200, Gorai.009G231700, Gorai.008G260700, Gorai.006G037000, Gorai.007G132800, Gorai.006G006200, Gorai.010G091800,
Gorai.005G017200, Gorai.009G342900, Gorai.008G216800, Gorai.011G031900, Gorai.006G181600, Gorai.008G068900, Gorai.002G213300, Gorai.002G097800, Gorai.007G310500, Gorai.004G134100, Gorai.005G250400, Gorai.009G041700, Gorai.004G009600, Gorai.006G115100, Gorai.009G414600, Gorai.009G211100, Gorai.004G071200, Gorai.013G085200, Gorai.006G150600, Gorai.002G184600, Gorai.011G037900, Gorai.009G104000, Gorai.001G090500, Gorai.001G140800, Gorai.007G279400,
Gorai.004G215500, Gorai.007G290500, Gorai.006G110200, Gorai.005G208300, Gorai.004G177600, Gorai.009G259600, Gorai.007G060700, Gorai.007G095700, Gorai.009G440400, Gorai.007G096200, Gorai.005G182000, Gorai.006G026000, Gorai.007G322500, Gorai.006G142500, Gorai.006G111800, Gorai.007G114500, Gorai.010G150000, Gorai.002G181300, Gorai.009G432300, Gorai.007G151400, Gorai.003G160500, Gorai.009G287800, Gorai.002G092000, Gorai.009G244500, Gorai.013G016300,
Gorai.007G096400, Gorai.002G212000, Gorai.008G203300, Gorai.004G069200, Gorai.007G224800, Gorai.009G091600, Gorai.002G181000, Gorai.005G036500, Gorai.009G440000, Gorai.001G254700, Gorai.011G247700, Gorai.006G212000, Gorai.008G200600, Gorai.012G043700, Gorai.001G156900, Gorai.007G103200, Gorai.008G243900, Gorai.006G085800, Gorai.004G068800, Gorai.007G336600, Gorai.007G089200, Gorai.006G066700, Gorai.005G141700, Gorai.007G177400, Gorai.013G039900,
Gorai.007G118000, Gorai.006G029300, Gorai.004G238900
